MapMan bin: Protein homeostasis > ubiquitin-proteasome system > 26S proteasome > 20S core particle > alpha-type components > component alpha type-7
Species: Allium sativum
Database: MapMan bin assignment (PLAZA 5.0)
Identifier: 19.2.5.1.1.7
Parent bin: Protein homeostasis > ubiquitin-proteasome system > 26S proteasome > 20S core particle > alpha-type components

Genes assigned to this bin (2):
- Asa3G01580
- Asa7G07204
